Arginine biosynthesis in Candidatus Steffania adelgidicola

Genome GCF_020541225.1 (Gammaproteobacteria); 6 of 12 orthologous groups present.

- ArgE, Acetylornithine deacetylase (COG0624; EC 3.5.1.16): GFK82_RS01280 (WP_226811122.1, 375 aa)
  N(2)-acetyl-L-ornithine + H2O = L-ornithine + acetate
- CarA, Carbamoylphosphate synthase small subunit (COG0505; EC 6.3.5.5): GFK82_RS03840 (WP_226811307.1, 384 aa)
  hydrogencarbonate + L-glutamine + 2 ATP + H2O = carbamoyl phosphate + L-glutamate + 2 ADP + phosphate + 2 H(+)
- CarB, Carbamoylphosphate synthase large subunit (COG0458; EC 6.3.5.5): GFK82_RS03845 (WP_226810902.1, 1074 aa)
  hydrogencarbonate + L-glutamine + 2 ATP + H2O = carbamoyl phosphate + L-glutamate + 2 ADP + phosphate + 2 H(+)
- ArgF, Ornithine carbamoyltransferase (COG0078; EC 2.1.3.3): GFK82_RS02135 (WP_226810305.1, 341 aa)
  carbamoyl phosphate + L-ornithine = L-citrulline + phosphate + H(+)
- ArgG, Argininosuccinate synthase (COG0137; EC 6.3.4.5): GFK82_RS01895 (WP_226811229.1, 445 aa)
  L-citrulline + L-aspartate + ATP = 2-(N(omega)-L-arginino)succinate + AMP + diphosphate + H(+)
- ArgH, Argininosuccinate lyase (COG0165; EC 4.3.2.1): GFK82_RS01105 (WP_226811092.1, 460 aa)
  2-(N(omega)-L-arginino)succinate = fumarate + L-arginine
Not found in this genome: ArgA (COG1246), ArgJ (COG1364), ArgB (COG0548), ArgC (COG0002), ArgD (COG0160), ArgD (COG4992)
